EMBL GEMs Neoasaia chiangmaiensis NBRC 101099: Glyoxylate Metabolism
Organism: Neoasaia chiangmaiensis NBRC 101099
3 reactions and 3 genes.
The model file names no subsystems; reactions are grouped by the subsystem or pathway that their identifiers have in BiGG, VMH, KEGG or MetaCyc, so a group may be only a fragment of its pathway.

reaction | equation | compartment | EC | gene rule | PMID
Glycerate kinase | ATP + (R)-Glycerate => 3-Phospho-D-glycerate + ADP + H+ | cytosol | 2.7.1.31 | WP_077807123.1 | -
Glycolate dehydrogenase (NAD) | Glyoxylate + H+ + NADH => Glycolate + NAD+ | cytosol | 1.1.1.79 | WP_077806511.1 or WP_077807369.1 | -
Glycolate dehydrogenase (NADP) | Glyoxylate + H+ + NADPH => Glycolate + NADP+ | cytosol | 1.1.1.79 | WP_077806511.1 | -

Genes: WP_077807123.1, WP_077806511.1, WP_077807369.1